KDO(2)-lipid A biosynthesis in Fluviicoccus keumensis

Class: Glycolipid biosynthesis. Proteins placed by automatic annotation (unreviewed entries).

Sub-pathway: KDO(2)-lipid A from CMP-3-deoxy-D-manno-octulosonate and lipid IV(A)
Step 3 of 4: Kdo2-lipid IVA acyltransferase (EC 2.3.1.241). Genes: lpxL (EV700_3345, A0A4Q7YDJ7)
  an alpha-Kdo-(2->4)-alpha-Kdo-(2->6)-lipid IVA + a fatty acyl-[ACP] = an alpha-Kdo-(2->4)-alpha-Kdo-(2->6)-(acyl)-lipid IVA + holo-[ACP] [RHEA:69396]

Not placed at a step:
Other members. Genes: acpP (EV700_2999, A0A4Q7YIS0)
